Phenylpropanoid biosynthesis in Naegleria gruberi strain NEG-M
Subsystem of Path2Models BMID000000141642, a genome-scale metabolic model of Naegleria gruberi strain NEG-M. It holds 5 reactions and 2 genes.
The model assigns no subsystems; reactions are grouped by the KEGG pathway of their KEGG reaction, so a group may be only a fragment of its pathway. Arrows are two-way because the pipeline did not curate directions.

- H2O + cis-beta-D-glucosyl-2-hydroxycinnamate <=> cis-2-coumarate + D-glucopyranose in the intracellular. beta-D-Glucosyl-2-coumarinate glucohydrolase (EC 3.2.1.21), encoded by NAEGRDRAFT_68368.
- CoA + 4-coumaroylshikimate <=> 4-coumaroyl-CoA + shikimate in the intracellular. 4-Coumaroyl-CoA:shikimate O-(hydroxycinnamoyl)transferase (EC 2.3.1.133), encoded by NAEGRDRAFT_54617.
- CoA + trans-5-O-(4-coumaroyl)-D-quinate <=> 4-coumaroyl-CoA + (-)-quinate in the intracellular. p-coumaroyl-CoA:quinate hydroxycinnamoyltransferase (EC 2.3.1.133), encoded by NAEGRDRAFT_54617.
- CoA + chlorogenate <=> caffeoyl-CoA + (-)-quinate in the intracellular. Caffeoyl-CoA:quinate O-(3,4-dihydroxycinnamoyl)transferase (EC 2.3.1.133, 2.3.1.99, 3.1.2.-), encoded by NAEGRDRAFT_54617.
- CoA + caffeoylshikimate <=> caffeoyl-CoA + shikimate in the intracellular. 5-O-caffeoylshikimic acid:shikimate hydroxycinnamoyltransferase (EC 2.3.1.133, 3.1.2.-), encoded by NAEGRDRAFT_54617.

Genes: NAEGRDRAFT_68368, NAEGRDRAFT_54617